L-histidine degradation into L-glutamate in Virgibacillus chiguensis

Class: Amino-acid degradation. Proteins placed by automatic annotation (unreviewed entries).

Sub-pathway: N-formimidoyl-L-glutamate from L-histidine
Step 1 of 3: histidine ammonia-lyase (EC 4.3.1.3). Genes: hutH (SAMN05421807_10388, A0A1M5PIX1)
  L-histidine = trans-urocanate + NH4(+) [RHEA:21232]
Step 2 of 3: urocanate hydratase (EC 4.2.1.49). Genes: hutU (SAMN05421807_10384, A0A1M5PJE9)
  4-imidazolone-5-propanoate = trans-urocanate + H2O [RHEA:13101]
Step 3 of 3: imidazolonepropionase (EC 3.5.2.7). Genes: hutI (SAMN05421807_10386, A0A1M5PIR9)
  4-imidazolone-5-propanoate + H2O = N-formimidoyl-L-glutamate [RHEA:23660]

Sub-pathway: L-glutamate from N-formimidoyl-L-glutamate (hydrolase route)
Step 1 of 1: formimidoylglutamase (EC 3.5.3.8). Genes: hutG (SAMN05421807_10385, A0A1M5PIQ9)
  N-formimidoyl-L-glutamate + H2O = formamide + L-glutamate [RHEA:22492]
